# Fructose and mannose metabolism - Erwinia pyri
KEGG pathway epi00051
Organism: Erwinia pyri (Prokaryotes > Bacteria > Enterobacteria > Erwinia)
The steps and any description are KEGG's general ones. This genome's genes are matched to them by orthology.
Class: Metabolism > Carbohydrate metabolism

Reactions
* D-Fructose 6-phosphate <=> D-Mannose 6-phosphate. D-Mannose 6-phosphate <=> D-Fructose 6-phosphate (R00772, EC 5.3.1.8). Catalysed by mannose-6-phosphate isomerase: manA (Q3V30_09615).
* D-Fructose => D-Fructose 6-phosphate. ATP + D-Fructose <=> ADP + D-Fructose 6-phosphate (R00760, EC 2.7.1.4). Catalysed by fructokinase: mak (Q3V30_16525).
* D-Fructose 6-phosphate => D-Fructose 1,6-bisphosphate. ATP + D-Fructose 6-phosphate <=> ADP + D-Fructose 1,6-bisphosphate (R00756, EC 2.7.1.11). Catalysed by 6-phosphofructokinase 1: pfkA (Q3V30_20695).
* D-Fructose 1,6-bisphosphate => D-Fructose 6-phosphate. D-Fructose 1,6-bisphosphate + H2O <=> D-Fructose 6-phosphate + Orthophosphate (R00762, EC 3.1.3.11). Catalysed by fructose-1,6-bisphosphatase II: glpX (Q3V30_20610); fructose-1,6-bisphosphatase I: fbp (Q3V30_18675).
* D-Fructose 1,6-bisphosphate <=> D-Glyceraldehyde 3-phosphate. D-Fructose 1,6-bisphosphate <=> Glycerone phosphate + D-Glyceraldehyde 3-phosphate (R01068, EC 4.1.2.13). Catalysed by fructose-bisphosphate aldolase, class II: fbaA (Q3V30_04040).
* D-Glyceraldehyde 3-phosphate <=> Glycerone phosphate (R01015, EC 5.3.1.1). Catalysed by triosephosphate isomerase (TIM): tpiA (Q3V30_20635).
* D-Fructose 1-phosphate <=> Glycerone phosphate + D-Glyceraldehyde (R02568, EC 4.1.2.13). Catalysed by fructose-bisphosphate aldolase, class II: fbaA.
* D-Fructose 1-phosphate => D-Fructose 1,6-bisphosphate. ATP + D-Fructose 1-phosphate <=> ADP + D-Fructose 1,6-bisphosphate (R13203, EC 2.7.1.56). Catalysed by 1-phosphofructokinase: fruK (Q3V30_07035).
* D-Fructose => D-Fructose 1-phosphate. Protein N(pi)-phospho-L-histidine + D-Fructose <=> Protein histidine + D-Fructose 1-phosphate (R03232, EC 2.7.1.202). Catalysed by fructose PTS system EIIBC or EIIC component: fruA (Q3V30_07040).
* D-Mannose => D-Mannose 6-phosphate. Protein N(pi)-phospho-L-histidine + D-Mannose <=> Protein histidine + D-Mannose 6-phosphate (R02630, EC 2.7.1.191). Catalysed by mannose PTS system EIIA component: Q3V30_10625; mannose PTS system EIIAB component: manX (Q3V30_11535); mannose PTS system EIIC component: Q3V30_10615, Q3V30_11540; mannose PTS system EIID component: Q3V30_11545.
* 2-(alpha-D-Mannosyl)-3-phosphoglycerate => 2-O-(alpha-D-Mannosyl)-D-glycerate. 2-(alpha-D-Mannosyl)-3-phosphoglycerate + H2O <=> 2-O-(alpha-D-Mannosyl)-D-glycerate + Orthophosphate (R05790, EC 3.1.3.70). Catalysed by mannosyl-3-phosphoglycerate phosphatase: Q3V30_13090.
* L-Rhamnose <=> L-Rhamnulose (R02437, EC 5.3.1.14). Catalysed by L-rhamnose isomerase: Q3V30_10560.
* L-Rhamnulose => L-Rhamnulose 1-phosphate. ATP + L-Rhamnulose <=> ADP + L-Rhamnulose 1-phosphate (R03014, EC 2.7.1.5). Catalysed by rhamnulokinase: rhaB (Q3V30_10565).
* L-Rhamnulose 1-phosphate => (S)-Lactaldehyde + Glycerone phosphate. L-Rhamnulose 1-phosphate <=> Glycerone phosphate + (S)-Lactaldehyde (R02263, EC 4.1.2.19). Catalysed by rhamnulose-1-phosphate aldolase: rhaD (Q3V30_10555).
* 2,4-Diketo-3-deoxy-L-fuconate => (S)-Lactate. 2,4-Diketo-3-deoxy-L-fuconate + H2O <=> (S)-Lactate + Pyruvate (R10691, EC 3.7.1.26). Catalysed by 2,4-didehydro-3-deoxy-L-rhamnonate hydrolase: Q3V30_04970.
* D-Sorbitol => Sorbitol 6-phosphate. Protein N(pi)-phospho-L-histidine + D-Sorbitol <=> Protein histidine + Sorbitol 6-phosphate (R05820, EC 2.7.1.198). Catalysed by glucitol/sorbitol PTS system EIIA component: Q3V30_22045; glucitol/sorbitol PTS system EIIB component: Q3V30_22040; glucitol/sorbitol PTS system EIIC component: Q3V30_22035.
* Sorbitol 6-phosphate <=> D-Fructose 6-phosphate. Sorbitol 6-phosphate + NAD+ <=> D-Fructose 6-phosphate + NADH + H+ (R07133, EC 1.1.1.140). Catalysed by sorbitol-6-phosphate 2-dehydrogenase: srlD (Q3V30_22050).
* L-Fucono-1,5-lactone => L-Fuconate. L-Fucono-1,5-lactone + H2O <=> L-Fuconate (R10689, EC 3.1.1.120). Catalysed by L-fucono-1,5-lactonase: Q3V30_04980.
* L-Fuconate => 2-Dehydro-3-deoxy-L-fuconate. L-Fuconate <=> 2-Dehydro-3-deoxy-L-fuconate + H2O (R03688, EC 4.2.1.68). Catalysed by L-fuconate dehydratase: Q3V30_04975.
* 2-Dehydro-3-deoxy-L-fuconate => 2,4-Diketo-3-deoxy-L-fuconate. 2-Dehydro-3-deoxy-L-fuconate + NAD+ <=> 2,4-Diketo-3-deoxy-L-fuconate + NADH + H+ (R10690, EC 1.1.1.434). Catalysed by 2-dehydro-3-deoxy-L-fuconate 4-dehydrogenase: Q3V30_04965.
* beta-L-Fucopyranose => L-Fucono-1,5-lactone. beta-L-Fucopyranose + NADP+ <=> L-Fucono-1,5-lactone + NADPH + H+ (R13105, EC 1.1.1.435). Catalysed by L-fucose dehydrogenase: Q3V30_04985.
* D-Mannitol 1-phosphate <=> D-Fructose 6-phosphate. D-Mannitol 1-phosphate + NAD+ <=> D-Fructose 6-phosphate + NADH + H+ (R00758, EC 1.1.1.17). Catalysed by mannitol-1-phosphate 5-dehydrogenase: mtlD (Q3V30_00205).
* Mannitol <=> D-Fructose. Mannitol + NAD+ <=> D-Fructose + NADH + H+ (R00868, EC 1.1.1.11). Catalysed by D-arabinitol 4-dehydrogenase: Q3V30_02170, Q3V30_10710.
* D-Mannitol 1-phosphate <=> Mannitol. D-Mannitol 1-phosphate + H2O <=> Mannitol + Orthophosphate (R02167, EC 3.1.3.22). Catalysed by mannitol-1-/sugar-/sorbitol-6-phosphatase: Q3V30_06665; mannitol-1-/sugar-/sorbitol-6-/2-deoxyglucose-6-phosphatase: hxpB (Q3V30_09100).
* Mannitol => D-Mannitol 1-phosphate. Protein N(pi)-phospho-L-histidine + Mannitol <=> Protein histidine + D-Mannitol 1-phosphate (R02704, EC 2.7.1.197). Catalysed by mannitol PTS system EIICBA or EIICB component: Q3V30_00210.

Other genes on the map
* Q3V30_04990: L-rhamnose mutarotase [K29028; EC 5.1.3.29]
